MapMan bin: Photosynthesis > photophosphorylation > photosystem II > assembly > HCF244-OHP assembly factor complex > component OHP1
Species: Marchantia polymorpha
Database: MapMan bin assignment (PLAZA 5.0)
Identifier: 1.1.1.3.7.2
Parent bin: Photosynthesis > photophosphorylation > photosystem II > assembly > HCF244-OHP assembly factor complex

Genes assigned to this bin (1):
- Mapoly0151s0005
